Organism: Anhinga anhinga. Proteins placed by automatic annotation (unreviewed entries).

Sub-pathway: XMP from IMP
Step 1 of 1: IMP dehydrogenase (EC 1.1.1.205). Genes: Impdh2 (ANHANH_R14036, A0A851QFL8)
  IMP + NAD(+) + H2O = XMP + NADH + H(+) [RHEA:11708]

Pathway: XMP biosynthesis via de novo pathway (purine metabolism) in Anhinga anhinga.
